Organism: Zea mays Ki3
Source: MaizeGDB_E2P2_Ki3 E2P2 pathway table (computationally predicted pathway/genome database)

Reactions in order:
1. L-lysine + 2-oxoglutarate + NADPH + H+ => H2O + NADP+ + L-saccharopine (EC 1.5.1.8)
   no enzyme is linked to this step in the database
2. L-saccharopine + H2O + NAD+ => L-glutamate + (S)-2-amino-6-oxohexanoate + NADH + H+ (EC 1.5.1.9)
   enzyme: saccharopine dehydrogenase (NAD(+), L-glutamate-forming), encoded by Zm00029ab133760, Zm00029ab199550, Zm00029ab235470, Zm00029ab268560
3. H2O + (S)-2-amino-6-oxohexanoate + NAD+ => 2 H+ + L-2-aminoadipate + NADH (EC 1.2.1.31)
   enzyme: L-aminoadipate-semialdehyde dehydrogenase, encoded by Zm00029ab395400
4. L-2-aminoadipate + 2-oxoglutarate => L-glutamate + 2-oxoadipate (EC 2.6.1.39)
   no enzyme is linked to this step in the database
5. 2-oxoadipate + NAD+ + coenzyme A => CO2 + NADH + glutaryl-CoA (EC 1.2.1)
   no enzyme is linked to this step in the database
6. glutaryl-CoA + an oxidized electron-transfer flavoprotein + H+ <=> (E)-glutaconyl-CoA + a reduced electron-transfer flavoprotein
   no enzyme is linked to this step in the database
7. (E)-glutaconyl-CoA + H+ => CO2 + crotonyl-CoA (EC 4.1.1.70)
   no enzyme is linked to this step in the database
8. crotonyl-CoA + H2O <=> (3R)-3-hydroxybutanoyl-CoA (EC 4.2.1.55)
   no enzyme is linked to this step in the database
9. (3R)-3-hydroxybutanoyl-CoA + NAD+ => acetoacetyl-CoA + NADH + H+ (EC 1.1.1.36)
   no enzyme is linked to this step in the database
10. acetoacetyl-CoA + coenzyme A <=> 2 acetyl-CoA (EC 2.3.1.16, 2.3.1.9)
   enzyme: acetyl-CoA C-acyltransferase, encoded by Zm00029ab230110, Zm00029ab239380, Zm00029ab246780, Zm00029ab270470

Genes (9): Zm00029ab133760, Zm00029ab199550, Zm00029ab235470, Zm00029ab268560, Zm00029ab395400, Zm00029ab230110, Zm00029ab239380, Zm00029ab246780, Zm00029ab270470

This is the pathway lysine degradation II

Identifier: LYSINE-DEG2-PWY
Synonyms: lysine degradation I
Pathway class: L-lysine Degradation
Evidence in the reference record: experimental
References: PMID 14576281

Summary (from the reference record of this pathway):
In plants, the essential amino acid lysine is catabolized via the alpha-amino adipate pathway. The lysine catabolism pathway is an important route for balancing lysine levels, mostly because high level lysine is toxic to plants. In Arabidopsis, a bifunctional gene encodes the first two enzymes of the pathway, lysine-ketoglutarate reductase (LKR) and saccharopine dehydrogenase (SDH). The LKR/SDH activity was up-regulated by the plant hormone ABA and by sugar starvation which suggested a role of lysine catabolism in the regulation of carbon/nitrogen partitioning [PMID 14576281].
